2041840.3 (emmamglass/ProbioticsAndWomensHealth): fatty acid beta-oxidation II (peroxisome)
Organism: Galactobacillus timonensis
3 reactions and 3 genes.
The model file names no subsystems; reactions are grouped by the subsystem or pathway that their identifiers have in BiGG, VMH, KEGG or MetaCyc, so a group may be only a fragment of its pathway.
The model names genes by KEGG entries, such as fnu:FN1424. These are probably homologs, not this organism's own genes.

reaction | equation | compartment | EC | gene rule | PMID
Acyl-Coa Oxidase | O2 + Hexanoyl-CoA => H2O2 + (2E)-Hexenoyl-CoA | cytosol | 1.3.3.6 | fnu:FN1424 or bhu:bhn_I2223 or dalk:DSCA_58830 | -
Acyl-Coa Oxidase | Myristoyl-CoA + O2 => (2E)-Tetradecenoyl-CoA + H2O2 | cytosol | 1.3.3.6 | dalk:DSCA_58830 | -
Acyl-Coa Oxidase | O2 + Palmitoyl-CoA => (2E)-Hexadecenoyl-CoA + H2O2 | cytosol | 1.3.3.6 | dalk:DSCA_58830 | -

Genes: fnu:FN1424, bhu:bhn_I2223, dalk:DSCA_58830